Phospholipid metabolism in Bartonella melophagi K-2C

Class: Lipid metabolism. Proteins placed by automatic annotation (unreviewed entries).

Member: acyl phosphate:glycerol-3-phosphate acyltransferase (EC 2.3.1.275). Genes: plsY (ME3_00786, J0R3N1)
  an acyl phosphate + sn-glycerol 3-phosphate = a 1-acyl-sn-glycero-3-phosphate + phosphate [RHEA:34075]
Member: phosphate acyltransferase (EC 2.3.1.274). Genes: plsX (ME3_01009, J0R2Z4)
  a fatty acyl-[ACP] + phosphate = an acyl phosphate + holo-[ACP] [RHEA:42292]
